One subsystem of EMBL GEMs Cytophaga hutchinsonii ATCC 33406, a genome-scale metabolic model of Cytophaga hutchinsonii ATCC 33406: 18 reactions and 20 genes.
The model file names no subsystems; reactions are grouped by the subsystem or pathway that their identifiers have in BiGG, VMH, KEGG or MetaCyc, so a group may be only a fragment of its pathway.

- D-Erythrose 4-phosphate + H2O + Phosphoenolpyruvate -> 2-Dehydro-3-deoxy-D-arabino-heptonate 7-phosphate + Phosphate in the cytosol. 3-deoxy-D-arabino-heptulosonate 7-phosphate synthetase (EC 2.5.1.54), encoded by WP_011584122.1.
- 2-Dehydro-3-deoxy-D-arabino-heptonate 7-phosphate -> 3-Dehydroquinate + Phosphate in the cytosol. 3-dehydroquinate synthase (EC 4.2.3.4), encoded by WP_011584121.1.
- 3-Dehydroquinate -> 3-Dehydroshikimate + H2O in the cytosol. 3-dehydroquinate dehydratase, irreversible (EC 4.2.1.10), encoded by WP_041932754.1.
- 3-Dehydroshikimate + H+ + NADPH <-> NADP+ + Shikimate in the cytosol. Shikimate dehydrogenase (EC 1.1.1.282), encoded by WP_011583416.1.
- ATP + Shikimate -> ADP + H+ + Shikimate 5-phosphate in the cytosol. Shikimate kinase (EC 2.7.1.71), no gene assigned.
- Phosphoenolpyruvate + Shikimate 5-phosphate <-> 5-O-(1-Carboxyvinyl)-3-phosphoshikimate + Phosphate in the cytosol. 3-phosphoshikimate 1-carboxyvinyltransferase (EC 2.5.1.19), encoded by WP_011584120.1.
- 5-O-(1-Carboxyvinyl)-3-phosphoshikimate -> Chorismate + Phosphate in the cytosol. Chorismate synthase (EC 4.2.3.5), encoded by WP_011583775.1.
- Chorismate + L-Glutamine -> Anthranilate + L-Glutamate + H+ + Pyruvate in the cytosol. Anthranilate synthase (EC 4.1.3.27), encoded by WP_011586637.1 or WP_011586639.1 or (WP_011586637.1 and WP_011586638.1).
- Anthranilate + 5-Phospho-alpha-D-ribose 1-diphosphate -> Diphosphate + N-(5-Phospho-D-ribosyl)anthranilate in the cytosol. Anthranilate phosphoribosyltransferase (EC 2.4.2.18), encoded by WP_011586637.1 or WP_011586639.1.
- N-(5-Phospho-D-ribosyl)anthranilate -> 1-(2-Carboxyphenylamino)-1-deoxy-D-ribulose 5-phosphate in the cytosol. Phosphoribosylanthranilate isomerase (irreversible) (EC 5.3.1.24), encoded by WP_011586641.1.
- 1-(2-Carboxyphenylamino)-1-deoxy-D-ribulose 5-phosphate + H+ -> C'-(3-Indolyl)-glycerol 3-phosphate + CO2 + H2O in the cytosol. Indole-3-glycerol-phosphate synthase (EC 4.1.1.48), encoded by WP_011586640.1.
- C'-(3-Indolyl)-glycerol 3-phosphate + L-Serine -> Glyceraldehyde 3-phosphate + H2O + L-Tryptophan in the cytosol. Tryptophan synthase (indoleglycerol phosphate) (EC 4.2.1.20), encoded by WP_011586644.1.
- 2-Oxoglutarate + L-Phenylalanine <-> L-Glutamate + Phenylpyruvate in the cytosol. Phenylalanine transaminase (EC 2.6.1.9), encoded by WP_011584111.1 or WP_011584168.1 or WP_011584187.1 or WP_011584383.1 or WP_041932164.1.
- 2-Oxoglutarate + L-Tyrosine <-> 3-(4-Hydroxyphenyl)pyruvate + L-Glutamate in the cytosol. Tyrosine transaminase (EC 2.6.1.1, 2.6.1.5, 2.6.1.57), encoded by WP_011584111.1 or WP_011584168.1 or WP_011584187.1 or WP_011584383.1 or WP_041932164.1.
- Chorismate -> Prephenate in the cytosol. Chorismate mutase (EC 5.4.99.5), encoded by WP_011584167.1.
- NAD+ + Prephenate -> 3-(4-Hydroxyphenyl)pyruvate + CO2 + NADH in the cytosol. Prephenate dehydrogenase (EC 1.3.1.12), encoded by WP_011584661.1.
- H+ + Prephenate -> CO2 + H2O + Phenylpyruvate in the cytosol. Prephenate dehydratase (EC 4.2.1.91), encoded by WP_011584167.1.
- Indole + L-Serine -> H2O + L-Tryptophan in the cytosol. Tryptophan synthase (indole) (EC 4.2.1.20), encoded by WP_011586643.1.

Genes: WP_011586637.1, WP_011586639.1, WP_011586638.1, WP_011584167.1, WP_011583775.1, WP_011584122.1, WP_011584121.1, WP_041932754.1, WP_011586640.1, WP_011584111.1, WP_011584168.1, WP_011584187.1, WP_011584383.1, WP_041932164.1, WP_011584661.1, WP_011586641.1, WP_011584120.1, WP_011583416.1, WP_011586644.1, WP_011586643.1

Subsystem: Tyrosine, Tryptophan, and Phenylalanine Metabolism